Organism: Tersicoccus phoenicis. Proteins placed by automatic annotation (unreviewed entries).

Member: coproporphyrin ferrochelatase (EC 4.99.1.9). Genes: cpfC (BKD30_01425, A0A1R1LNH6)
  Fe-coproporphyrin III + 2 H(+) = coproporphyrin III + Fe(2+) [RHEA:49572]

Pathway: protoheme biosynthesis (porphyrin-containing compound metabolism) in Tersicoccus phoenicis.
